Organism: Jacana jacana. Proteins placed by automatic annotation (unreviewed entries).

Sub-pathway: IMP from hypoxanthine
Step 1 of 1: hypoxanthine phosphoribosyltransferase (EC 2.4.2.8). Genes: Hprt1_0 (JACJAC_R00672, A0A7L2YJX0)
  GMP + diphosphate = guanine + 5-phospho-alpha-D-ribose 1-diphosphate [RHEA:25424]
  IMP + diphosphate = hypoxanthine + 5-phospho-alpha-D-ribose 1-diphosphate [RHEA:17973]

Not placed at a step:
Other members. Genes: Ampd3 (JACJAC_R03732, A0A7L2Y874), Ampd2_0 (JACJAC_R12372, A0A7L2YHE3), Ampd1 (JACJAC_R00103, A0A7L2YUZ8)

Pathway: IMP biosynthesis via salvage pathway (purine metabolism) in Jacana jacana.
